MapMan bin: Carbohydrate metabolism > gluconeogenesis > cytosolic fructose-1,6-bisphosphatase
Species: Setaria viridis
Database: MapMan bin assignment (PLAZA 5.0)
Identifier: 3.10.3
Parent bin: Carbohydrate metabolism > gluconeogenesis

Genes assigned to this bin (2):
- LOC117858559 (fructose-1,6-bisphosphatase, cytosolic)
- LOC117848483 (fructose-1,6-bisphosphatase, cytosolic)
